Organism: Actinidia chinensis
Source: MapMan bin assignment (PLAZA 5.0)

Genes assigned to this bin (2):
- Actinidia19348
- Actinidia15080

MapMan bin: Phytohormone action > auxin > biosynthesis > indole-3-pyruvic acid (IPyA) pathway > tryptophan aminotransferase
Identifier: 11.2.1.1.1
Parent bin: Phytohormone action > auxin > biosynthesis > indole-3-pyruvic acid (IPyA) pathway
